Betaine biosynthesis via choline pathway in Paraburkholderia dioscoreae

Class: Amine and polyamine biosynthesis. Proteins placed by automatic annotation (unreviewed entries).

Sub-pathway: betaine from betaine aldehyde
Step 1 of 1: betaine-aldehyde dehydrogenase (EC 1.2.1.8); choline dehydrogenase (EC 1.1.99.1). Genes: betA (PDMSB3_1490, A0A5Q4Z395)
  betaine aldehyde + NAD(+) + H2O = glycine betaine + NADH + 2 H(+) [RHEA:15305]
  choline + A = betaine aldehyde + AH2 [RHEA:17433]
Step 1 of 1: betaine-aldehyde dehydrogenase (EC 1.2.1.8). Genes: betB (PDMSB3_1491, A0A5Q4YW06)
  betaine aldehyde + NAD(+) + H2O = glycine betaine + NADH + 2 H(+) [RHEA:15305]
  betaine aldehyde + NADP(+) + H2O = glycine betaine + NADPH + 2 H(+) [RHEA:30067]

Not placed at a step:
Other members. Genes: betI (PDMSB3_1492, A0A5Q4ZLS0)
